# TMOD1
Organism: Homo sapiens
Evidence: text mining, prediction, high-throughput screens or automatic expansion of pathway diagrams; not curated as such by hand
Identifier: P28289
Protein name: Tropomodulin-1

Text-mined or predicted regulation:
- Transcription factors without a cited paper, each regulates transcription of TMOD1: CEBPA, CTCF, EGR1, ESR1, ETS1, FOS, FOXA1, GATA2, GATA3, SOX2, SPI1, STAT1, TFAP2C [PAZAR, DoRothEA confidence D]; MITF [ARACNe-GTEx, PAZAR, DoRothEA confidence D]